Pathway: Mismatch repair - Pirellula sp. SH-Sr6A
KEGG pathway pir03430
Organism: Pirellula sp. SH-Sr6A (Prokaryotes > Bacteria > Planctomycetota > Pirellula)
The steps and any description are KEGG's general ones. This genome's genes are matched to them by orthology.
Class: Genetic Information Processing > Replication and repair

DNA mismatch repair (MMR) is a highly conserved biological pathway that plays a key role in maintaining genomic stability. MMR corrects DNA mismatches generated during DNA replication, thereby preventing mutations from becoming permanent in dividing cells. MMR also suppresses homologous recombination and was recently shown to play a role in DNA damage signaling. Defects in MMR are associated with genome-wide instability, predisposition to certain types of cancer including HNPCC, resistance to certain chemotherapeutic agents, and abnormalities in meiosis and sterility in mammalian systems. The Escherichia coli MMR pathway has been extensively studied and is well characterized. In E. coli, the mismatch-activated MutS-MutL-ATP complex licenses MutH to incise the nearest unmethylated GATC sequence. UvrD and an exonuclease generate a gap. This gap is filled by pol III and DNA ligase. The GATC sites are then methylated by Dam. Several human MMR proteins have been identified based on their homology to E. coli MMR proteins. These include human homologs of MutS and MutL. Although E. coli MutS and MutL proteins are homodimers, human MutS and MutL homologs are heterodimers. The role of hemimethylated dGATC sites as a signal for strand discrimination is not conserved from E. coli to human. Human MMR is presumed to be nick-directed in vivo, and is thought to discriminate daughter and template strands using a strand-specific nick.

Genes:
- mutS (VN12_14355): DNA mismatch repair protein MutS [K03555]
- mutL (VN12_05085): DNA mismatch repair protein MutL [K03572]
- pcrA_1 (VN12_11300): ATP-dependent DNA helicase PcrA [K03657; EC 5.6.2.4]
- pcrA_2 (VN12_17990): ATP-dependent DNA helicase PcrA [K03657; EC 5.6.2.4]
- pcrA_3 (VN12_21780): ATP-dependent DNA helicase PcrA [K03657; EC 5.6.2.4]
- xseA (VN12_03095): Exodeoxyribonuclease 7 large subunit [K03601; EC 3.1.11.6]
- VN12_20490: exodeoxyribonuclease VII small subunit [K03602; EC 3.1.11.6]
- recJ (VN12_12485): Single-stranded-DNA-specific exonuclease RecJ [K07462; EC 3.1.-.-]
- ssb (VN12_20210): Single-stranded DNA-binding protein [K03111]
- dnaE (VN12_21025): DNA polymerase III subunit alpha [K02337; EC 2.7.7.7]
- dnaN_1 (VN12_16315): DNA polymerase III subunit beta [K02338; EC 2.7.7.7]
- dnaN_2 (VN12_26510): DNA polymerase III subunit beta [K02338; EC 2.7.7.7]
- dnaX_1 (VN12_22370): DNA polymerase III subunit tau [K02343; EC 2.7.7.7]
- VN12_01150: DNA polymerase III subunit delta [K02340; EC 2.7.7.7]
- dnaX_2 (VN12_23835): DNA polymerase III subunit tau [K02341; EC 2.7.7.7]
- polC (VN12_07260): DNA polymerase III PolC-type [K02342; EC 2.7.7.7]
- ligA (VN12_01370): DNA ligase [K01972; EC 6.5.1.2]
- VN12_04065: D12 class N6 adenine-specific DNA methyltransferase [K06223; EC 2.1.1.72]
